Sphingolipid metabolism in Hirondellea gigas

Class: Lipid metabolism. Proteins placed by automatic annotation (unreviewed entries).

Member. Genes: A0A2P2I4H6
  UDP-alpha-D-xylose + an N-acylsphing-4-enine = a beta-D-xylosyl-(1<->1')-N-acylsphing-4-enine + UDP + H(+) [RHEA:70243]
  N-(9Z-octadecenoyl)-sphing-4-enine + UDP-alpha-D-xylose = beta-D-xylosyl-(1<->1')-N-(9Z-octadecenoyl)-sphing-4-enine + UDP + H(+) [RHEA:70247]
Other members. Genes: A0A2P2HXB6, A0A2P2I2I8, A0A2P2I2N1, A0A2P2I3V0, A0A2P2I6I1, A0A2P2I880, A0A6A7FU32, A0A6A7FUM3, A0A6A7FZL8, A0A6A7G1Z2, A0A6A7G9H8
